AGORA2 Lachnospiraceae nov ERR2230057: Valine, leucine, and isoleucine metabolism
Organism: Lachnospiraceae nov ERR2230057
19 reactions and 12 genes.
Reactions are grouped by the subsystem they have in other AGORA2 strains.

1. (R)-2,3-Dihydroxy-3-methylpentanoate:NADP+ oxidoreductase, EC 1.1.1.86
   (R)-2,3-Dihydroxy-3-methylpentanoate + NADP+ ⇌ (R)-3-Hydroxy-3-methyl-2-oxopentanoate + H+ + NADPH  (cytoplasm)
   Genes: ERR2230057.contigs.RAST.CDS.2297

2. (S)-2-Aceto-2-hydroxybutanoate isomerase, EC 1.1.1.86, 5.4.99.3
   (S)-2-Aceto-2-hydroxybutanoate ⇌ (R)-3-Hydroxy-3-methyl-2-oxopentanoate  (cytoplasm)
   Genes: ERR2230057.contigs.RAST.CDS.2297

3. dihydroxy-acid dehydratase (2,3-dihydroxy-3-methylbutanoate), EC 4.2.1.9
   (R)-2,3-Dihydroxy-3-methylbutanoate → 3-methyl-2-oxobutanoate + H2O  (cytoplasm)
   Genes: ERR2230057.contigs.RAST.CDS.2762 or ERR2230057.contigs.RAST.CDS.994

4. 3-methyl-2-oxobutanoate synthase, EC 2.3.3.13, 4.1.3.12
   3-Carboxy-3-hydroxy-4-methylpentanoate + CoA + H+ ⇌ 3-methyl-2-oxobutanoate + Acetyl-CoA + H2O  (cytoplasm)
   Genes: ERR2230057.contigs.RAST.CDS.2124

5. Valine Transaminase, EC 2.6.1.42, 2.6.1.6
   2-Oxoglutarate + L-valine ⇌ 3-methyl-2-oxobutanoate + L-glutamate  (cytoplasm)
   Genes: ERR2230057.contigs.RAST.CDS.2538

6. Isoleucine Transaminase, EC 2.6.1.42
   2-Oxoglutarate + L-isoleucine ⇌ 3-methyl-2-oxopentanoate + L-glutamate  (cytoplasm)
   Genes: ERR2230057.contigs.RAST.CDS.2538

7. 2-oxoisovalerate dehydrogenase (acylating; 3-methyl-2-oxopentanoate), EC 1.2.1.25
   3-methyl-2-oxopentanoate + CoA + NAD+ → 2-methylbutanoyl-CoA(4-) + CO2 + NADH  (cytoplasm)

8. Leucine Transaminase, EC 2.6.1.42, 2.6.1.6, 2.6.1.67
   2-Oxoglutarate + L-leucine ⇌ 4-methyl-2-oxopentanoate + L-glutamate  (cytoplasm)
   Genes: ERR2230057.contigs.RAST.CDS.2538

9. 2-oxoisovalerate dehydrogenase (acylating; 4-methyl-2-oxopentaoate), EC 1.2.1.25
   4-methyl-2-oxopentanoate + CoA + NAD+ ⇌ CO2 + Isovaleryl-CoA + NADH  (cytoplasm)

10. Dihydroxy-acid dehydratase (2,3-dihydroxy-3-methylpentanoate), EC 4.2.1.9
   (R)-2,3-Dihydroxy-3-methylpentanoate → 3-methyl-2-oxopentanoate + H2O  (cytoplasm)
   Genes: ERR2230057.contigs.RAST.CDS.994 or ERR2230057.contigs.RAST.CDS.2762

11. 3-isopropylmalate dehydrogenase (EC 1.1.1.85)
   3-Carboxy-2-hydroxy-4-methylpentanoate + NAD+ ⇌ 3-Carboxy-4-methyl-2-oxopentanoate + H+ + NADH  (cytoplasm)
   Genes: ERR2230057.contigs.RAST.CDS.2761

12. 3-isopropylmalate dehydratase, EC 4.2.1.33
   3-Carboxy-2-hydroxy-4-methylpentanoate ⇌ 2-Isopropylmaleate + H2O  (cytoplasm)
   Genes: ERR2230057.contigs.RAST.CDS.2162 or ERR2230057.contigs.RAST.CDS.2161 or (ERR2230057.contigs.RAST.CDS.2162 and ERR2230057.contigs.RAST.CDS.2161)

13. 2-isopropylmalate hydratase, EC 4.2.1.33
   2-Isopropylmaleate + H2O ⇌ 3-Carboxy-3-hydroxy-4-methylpentanoate  (cytoplasm)
   Genes: ERR2230057.contigs.RAST.CDS.2162 or ERR2230057.contigs.RAST.CDS.2161 or (ERR2230057.contigs.RAST.CDS.2162 and ERR2230057.contigs.RAST.CDS.2161)

14. ketol-acid reductoisomerase (2,3-dihydroxy-3-methylbutanoate), EC 1.1.1.86
   (R)-2,3-Dihydroxy-3-methylbutanoate + NADP+ ⇌ (S)-2-Acetolactate + H+ + NADPH  (cytoplasm)
   Genes: ERR2230057.contigs.RAST.CDS.2297

15. 2-Acetolactate pyruvate-lyase (carboxylating), EC 2.2.1.6
   (S)-2-Acetolactate + Thiamine diphosphate ⇌ Hydroxy ethyl Thiamin diphosphate + Pyruvate  (cytoplasm)
   Genes: (ERR2230057.contigs.RAST.CDS.2763 or ERR2230057.contigs.RAST.CDS.2540) and (ERR2230057.contigs.RAST.CDS.2296 or ERR2230057.contigs.RAST.CDS.2539)

16. (S)-2-Aceto-2-hydroxybutanoate pyruvate-lyase (carboxylating), EC 2.2.1.6
   2-Oxobutanoate + Hydroxy ethyl Thiamin diphosphate ⇌ (S)-2-Aceto-2-hydroxybutanoate + Thiamine diphosphate  (cytoplasm)
   Genes: (ERR2230057.contigs.RAST.CDS.2540 or ERR2230057.contigs.RAST.CDS.2763) and (ERR2230057.contigs.RAST.CDS.2539 or ERR2230057.contigs.RAST.CDS.2296)

17. pyruvatethiamin diphosphate acetaldehydetransferase, EC 2.2.1.6
   H+ + Pyruvate + Thiamine diphosphate → CO2 + Hydroxy ethyl Thiamin diphosphate  (cytoplasm)
   Genes: (ERR2230057.contigs.RAST.CDS.2763 or ERR2230057.contigs.RAST.CDS.2540) and (ERR2230057.contigs.RAST.CDS.2539 or ERR2230057.contigs.RAST.CDS.2296)

18. (S)-2-Acetolactate isomerase, EC 5.4.99.3, 1.1.1.86
   (S)-2-Acetolactate ⇌ 2-Oxo-3-hydroxyisovalerate  (cytoplasm)
   Genes: ERR2230057.contigs.RAST.CDS.2297

19. ketol-acid reductoisomerase (2,3-dihydroxy-3-methylbutanoate), EC 1.1.1.86
   (R)-2,3-Dihydroxy-3-methylbutanoate + NADP+ ⇌ 2-Oxo-3-hydroxyisovalerate + H+ + NADPH  (cytoplasm)
   Genes: ERR2230057.contigs.RAST.CDS.2297

Genes: ERR2230057.contigs.RAST.CDS.2297, ERR2230057.contigs.RAST.CDS.2124, ERR2230057.contigs.RAST.CDS.2540, ERR2230057.contigs.RAST.CDS.2763, ERR2230057.contigs.RAST.CDS.2539, ERR2230057.contigs.RAST.CDS.2296, ERR2230057.contigs.RAST.CDS.2762, ERR2230057.contigs.RAST.CDS.994, ERR2230057.contigs.RAST.CDS.2538, ERR2230057.contigs.RAST.CDS.2761, ERR2230057.contigs.RAST.CDS.2162, ERR2230057.contigs.RAST.CDS.2161